# Acarbose and validamycin biosynthesis - Candidatus Nitrospira kreftii
KEGG pathway nkf00525
Organism: Candidatus Nitrospira kreftii (Prokaryotes > Bacteria > Nitrospirota > Nitrospira)
Genes are placed on KEGG's reference pathway by orthology. The organism may not use every step.
Class: Metabolism > Biosynthesis of other secondary metabolites

Reactions:
* D-Glucose 1-phosphate => dTDP-glucose. dTTP + D-Glucose 1-phosphate <=> Diphosphate + dTDP-glucose (R02328, EC 2.7.7.24). Catalysed by glucose-1-phosphate thymidylyltransferase: Nkreftii_001238, Nkreftii_002513.
* dTDP-glucose => dTDP-4-oxo-6-deoxy-D-glucose. dTDP-glucose <=> dTDP-4-oxo-6-deoxy-D-glucose + H2O (R06513, EC 4.2.1.46). Catalysed by dTDP-glucose 4,6-dehydratase: Nkreftii_001236.

Compounds on the reference map, across all species:
D-Glucose 1-phosphate; dTDP-glucose; dTDP-4-amino-4,6-dideoxy-D-glucose; Acarbose; dTDP-4-oxo-6-deoxy-D-glucose; Validamycin A; 2-epi-5-epi-Valiolone; 2-epi-5-epi-Valiolone 7-phosphate; 5-epi-Valiolone 7-phosphate; 5-epi-Valiolone; 2-Keto-5-epi-valiolone; Valienone; Valienone 7-phosphate; Salbostatin; Cetoniacytone A; Validoxylamine A; alpha-D-Sedoheptulopyranose 7-phosphate; Acarbose 7IV-phosphate; 5-epi-Valiolol 7-phosphate; 1-epi-Valienol 7-phosphate; 1,7-Diphospho-1-epi-valienol; NDP-1-epi-valienol 7-phosphate; dTDP-acarviose-7-phosphate; 1-epi-Valienol 1-phosphate; NDP-1-epi-valienol; Salbostatin 6'-phosphate; Validamine 7-phosphate; Validone 7-phosphate; Validoxylamine A 7'-phosphate; 2-Amino-5-epi-valiolone; 2-Aminovalienone; Cetoniacytone B; Validamycin B; Valienol 1-phosphate; GDP-valienol; Valienol 7-phosphate

Related pathways:
* Pentose phosphate pathway; Amino sugar and nucleotide sugar metabolism
